L-histidine biosynthesis in Ostreococcus lucimarinus CCE9901

Class: Amino-acid biosynthesis. Proteins placed by automatic annotation (unreviewed entries).

Sub-pathway: L-histidine from 5-phospho-alpha-D-ribose 1-diphosphate
Step 1 of 9: ATP phosphoribosyltransferase (EC 2.4.2.17). Genes: OSTLU_28808 (A4RQW7)
  1-(5-phospho-beta-D-ribosyl)-ATP + diphosphate = 5-phospho-alpha-D-ribose 1-diphosphate + ATP [RHEA:18473]
Step 3 of 9: phosphoribosyl-AMP cyclohydrolase (EC 3.5.4.19); phosphoribosyl-ATP diphosphatase (EC 3.6.1.31). Genes: OSTLU_31034 (A4RVN0)
  1-(5-phospho-beta-D-ribosyl)-5'-AMP + H2O = 1-(5-phospho-beta-D-ribosyl)-5-[(5-phospho-beta-D-ribosylamino)methylideneamino]imidazole-4-carboxamide [RHEA:20049]
  1-(5-phospho-beta-D-ribosyl)-ATP + H2O = 1-(5-phospho-beta-D-ribosyl)-5'-AMP + diphosphate + H(+) [RHEA:22828]
Step 4 of 9: 1-(5-phosphoribosyl)-5-[(5-phosphoribosylamino)methylideneamino]imidazole-4-carboxamide isomerase (EC 5.3.1.16). Genes: OSTLU_35464 (A4RZJ6)
  1-(5-phospho-beta-D-ribosyl)-5-[(5-phospho-beta-D-ribosylamino)methylideneamino]imidazole-4-carboxamide = 5-[(5-phospho-1-deoxy-D-ribulos-1-ylimino)methylamino]-1-(5-phospho-beta-D-ribosyl)imidazole-4-carboxamide [RHEA:15469]
Step 5 of 9: imidazole glycerol-phosphate synthase (EC 4.3.2.10); glutaminase (EC 3.5.1.2). Genes: OSTLU_26336 (A4S499)
  5-[(5-phospho-1-deoxy-D-ribulos-1-ylimino)methylamino]-1-(5-phospho-beta-D-ribosyl)imidazole-4-carboxamide + L-glutamine = D-erythro-1-(imidazol-4-yl)glycerol 3-phosphate + 5-amino-1-(5-phospho-beta-D-ribosyl)imidazole-4-carboxamide + L-glutamate + H(+) [RHEA:24793]
  L-glutamine + H2O = L-glutamate + NH4(+) [RHEA:15889]
Step 9 of 9: histidinol dehydrogenase (EC 1.1.1.23). Genes: OSTLU_13980 (A4RS01)
  L-histidinol + 2 NAD(+) + H2O = L-histidine + 2 NADH + 3 H(+) [RHEA:20641]
